Valine, leucine, and isoleucine metabolism in Chroococcidiopsis thermalis PCC 7203
Subsystem of EMBL GEMs Chroococcidiopsis thermalis PCC 7203, a genome-scale metabolic model of Chroococcidiopsis thermalis PCC 7203. It holds 19 reactions and 14 genes.
The model file names no subsystems; reactions are grouped by the subsystem or pathway that their identifiers have in BiGG, VMH, KEGG or MetaCyc, so a group may be only a fragment of its pathway.

reaction | equation | compartment | EC | gene rule | PMID
DHAD1: Dihydroxy-acid dehydratase (2,3-dihydroxy-3-methylbutanoate) | (R)-2,3-Dihydroxy-3-methylbutanoate → 3-Methyl-2-oxobutanoate + H2O | cytosol | 4.2.1.9 | WP_015153413.1 or WP_015156129.1 | -
IPPS: 2-isopropylmalate synthase | 3-Methyl-2-oxobutanoate + Acetyl-CoA + H2O → 3-Carboxy-3-hydroxy-4-methylpentanoate + CoA + H+ | cytosol | 2.3.3.13 | WP_015156125.1 or WP_041462550.1 | -
IPPMIb: 2-isopropylmalate hydratase | 2-Isopropylmaleate + H2O ⇌ 3-Carboxy-3-hydroxy-4-methylpentanoate | cytosol | 4.2.1.33 | - | -
VALDHr: Valine dehydrogenase | H2O + NAD+ + L-Valine ⇌ 3-Methyl-2-oxobutanoate + H+ + NADH + Ammonium | cytosol | 1.4.1.23, 1.4.1.9 | WP_015155131.1 | -
VALTA: Valine transaminase | 2-Oxoglutarate + L-Valine ⇌ 3-Methyl-2-oxobutanoate + L-Glutamate | cytosol | 2.6.1.6 | WP_015152202.1 | -
VPAMTr: Valine-pyruvate aminotransferase | 3-Methyl-2-oxobutanoate + L-Alanine → Pyruvate + L-Valine | cytosol | 2.6.1.66 | WP_015153581.1 | -
ACHBS: 2-aceto-2-hydroxybutanoate synthase | 2-Oxobutanoate + H+ + Pyruvate → (S)-2-Aceto-2-hydroxybutanoate + CO2 | cytosol | 2.2.1.6 | WP_015153957.1 and WP_015154365.1 and WP_015156699.1 | -
KARA2: Ketol-acid reductoisomerase (2-Acetolactate) | (S)-2-Aceto-2-hydroxybutanoate + H+ + NADPH ⇌ (R)-2,3-Dihydroxy-3-methylpentanoate + NADP+ | cytosol | 1.1.1.86 | WP_015157199.1 | -
DHAD2: Dihydroxy-acid dehydratase (2,3-dihydroxy-3-methylpentanoate) | (R)-2,3-Dihydroxy-3-methylpentanoate → (S)-3-Methyl-2-oxopentanoate + H2O | cytosol | 4.2.1.9 | WP_015153413.1 or WP_015156129.1 | -
ILETA: Isoleucine transaminase | 2-Oxoglutarate + L-Isoleucine ⇌ (S)-3-Methyl-2-oxopentanoate + L-Glutamate | cytosol | 2.6.1.42 | WP_015152202.1 | -
LEUTA: Leucine transaminase | 2-Oxoglutarate + L-Leucine ⇌ 4-Methyl-2-oxopentanoate + L-Glutamate | cytosol | 2.6.1.67 | WP_015152202.1 | -
LEUTAi: Leucine transaminase (irreversible) | 4-Methyl-2-oxopentanoate + L-Glutamate → 2-Oxoglutarate + L-Leucine | cytosol | 2.6.1.67 | WP_015152202.1 | -
LLEUDr: L leucine dehydrogenase | H2O + L-Leucine + NAD+ ⇌ 4-Methyl-2-oxopentanoate + H+ + NADH + Ammonium | cytosol | 1.4.1.9 | WP_015155131.1 | -
ACLS: Acetolactate synthase | H+ + 2 Pyruvate → (S)-2-Acetolactate + CO2 | cytosol | 2.2.1.6 | WP_015153957.1 and WP_015154365.1 and WP_015156699.1 | -
KARA1: Ketol-acid reductoisomerase (2,3-dihydroxy-3-methylbutanoate) | (R)-2,3-Dihydroxy-3-methylbutanoate + NADP+ ⇌ (S)-2-Acetolactate + H+ + NADPH | cytosol | 1.1.1.86 | WP_015157199.1 | -
IPMD: 3-isopropylmalate dehydrogenase | 3-Carboxy-2-hydroxy-4-methylpentanoate + NAD+ → 3-Carboxy-4-methyl-2-oxopentanoate + H+ + NADH | cytosol | 1.1.1.85 | WP_015152534.1 | -
OMCDC: 2-Oxo-4-methyl-3-carboxypentanoate decarboxylation | 3-Carboxy-4-methyl-2-oxopentanoate + H+ → 4-Methyl-2-oxopentanoate + CO2 | cytosol | 1.1.1.85 | none (spontaneous) | -
IPPMIa: 3-isopropylmalate dehydratase | 3-Carboxy-2-hydroxy-4-methylpentanoate ⇌ 2-Isopropylmaleate + H2O | cytosol | 4.2.1.33 | - | -
THRD_L: L-threonine deaminase | L-Threonine → 2-Oxobutanoate + Ammonium | cytosol | 4.3.1.19 | WP_015153438.1 or WP_015155967.1 | -